L-isoleucine biosynthesis in Algoriphagus zhangzhouensis

Class: Amino-acid biosynthesis. Proteins placed by automatic annotation (unreviewed entries).

Sub-pathway: L-isoleucine from 2-oxobutanoate
Step 1 of 4: acetolactate synthase (EC 2.2.1.6). Genes: SAMN04488108_3611 (A0A1M7ZIM5), SAMN04488108_3610 (A0A1M7ZIS2)
  2 pyruvate + H(+) = (2S)-2-acetolactate + CO2 [RHEA:25249]
Step 3 of 4: dihydroxy-acid dehydratase (EC 4.2.1.9). Genes: ilvD (SAMN04488108_3609, A0A1M7ZIL1)
  (2R)-2,3-dihydroxy-3-methylbutanoate = 3-methyl-2-oxobutanoate + H2O [RHEA:24809]
  (2R,3R)-2,3-dihydroxy-3-methylpentanoate = (S)-3-methyl-2-oxopentanoate + H2O [RHEA:27694]
Step 4 of 4: branched-chain-amino-acid transaminase (EC 2.6.1.42). Genes: SAMN04488108_0223 (A0A1M7Z402)
  L-valine + 2-oxoglutarate = 3-methyl-2-oxobutanoate + L-glutamate [RHEA:24813]
  L-leucine + 2-oxoglutarate = 4-methyl-2-oxopentanoate + L-glutamate [RHEA:18321]
  L-isoleucine + 2-oxoglutarate = (S)-3-methyl-2-oxopentanoate + L-glutamate [RHEA:24801]

Not placed at a step:
Other members. Genes: SAMN04488108_3612 (A0A1M7ZIJ5)
